Organism: Phocaeicola salanitronis DSM 18170. Proteins placed by automatic annotation (unreviewed entries).

Member: 6-carboxytetrahydropterin synthase (EC 4.1.2.50). Genes: Bacsa_2503 (F0R8U2)
  7,8-dihydroneopterin 3'-triphosphate + H2O = 6-carboxy-5,6,7,8-tetrahydropterin + triphosphate + acetaldehyde + 2 H(+) [RHEA:27966]
Member: 7-carboxy-7-deazaguanine synthase (EC 4.3.99.3). Genes: queE (Bacsa_2502, F0R8U1)
  6-carboxy-5,6,7,8-tetrahydropterin + H(+) = 7-carboxy-7-carbaguanine + NH4(+) [RHEA:27974]
Member: 7-cyano-7-deazaguanine synthase (EC 6.3.4.20). Genes: queC (Bacsa_1422, F0R8Q9)
  7-carboxy-7-carbaguanine + NH4(+) + 2 ATP = 7-cyano-7-carbaguanine + 2 AMP + 2 diphosphate + 2 H(+) [RHEA:27982]

Pathway: 7-cyano-7-deazaguanine biosynthesis (purine metabolism) in Phocaeicola salanitronis DSM 18170.
